Isoleucine, leucine, valine biosynthesis in Malaciobacter mytili LMG 24559

Genome GCF_003346775.1 (Campylobacterota); 10 of 11 orthologous groups present.

- IlvA, Threonine deaminase (COG1171; EC 4.3.1.19): AMYT_RS01910 (WP_114840879.1, 401 aa)
  L-threonine = 2-oxobutanoate + NH4(+)
- IlvB, Acetolactate synthase large subunit (COG0028; EC 2.2.1.6): AMYT_RS07485 (WP_114841928.1, 564 aa), AMYT_RS11770 (WP_114842717.1, 556 aa)
  2 pyruvate + H(+) = (2S)-2-acetolactate + CO2
- IlvH, Acetolactate synthase small subunit (COG0440; EC 2.2.1.6): AMYT_RS07480 (WP_114841927.1, 166 aa)
  2 pyruvate + H(+) = (2S)-2-acetolactate + CO2
- IlvC, Ketol-acid reductoisomerase (COG0059; EC 1.1.1.86): AMYT_RS12205 (WP_114842800.1, 340 aa)
  (1) (2R)-2,3-dihydroxy-3-methylbutanoate + NADP(+) = (2S)-2-acetolactate + NADPH + H(+). (2) (2R,3R)-2,3-dihydroxy-3-methylpentanoate + NADP(+) = (S)-2-ethyl-2-hydroxy-3-oxobutanoate + NADPH + H(+)
- IlvD, Dihydroxyacid dehydratase (COG0129; EC 4.2.1.9): AMYT_RS12690 (WP_114842889.1, 562 aa)
  (2R)-2,3-dihydroxy-3-methylbutanoate = 3-methyl-2-oxobutanoate + H2O
- LeuA, Isopropylmalate synthase (COG0119; EC 2.3.3.13): AMYT_RS02865 (WP_114841063.1, 517 aa), AMYT_RS05190 (WP_114841492.1, 437 aa)
  3-methyl-2-oxobutanoate + acetyl-CoA + H2O = (2S)-2-isopropylmalate + CoA + H(+)
- LeuC, 3-isopropylmalate dehydratase large subunit (COG0065; EC 4.2.1.33): AMYT_RS01025 (WP_114840717.1, 422 aa)
  (2R,3S)-3-isopropylmalate = (2S)-2-isopropylmalate
- LeuD, 3-isopropylmalate dehydratase small subunit (COG0066; EC 4.2.1.33): AMYT_RS06355 (WP_114841716.1, 166 aa)
  (2R,3S)-3-isopropylmalate = (2S)-2-isopropylmalate
- IlvE, Branched-chain amino acid aminotransferase (COG0115; EC 2.6.1.42): AMYT_RS00840 (WP_114840686.1, 306 aa), AMYT_RS12005 (WP_114842761.1, 188 aa)
  L-leucine + 2-oxoglutarate = 4-methyl-2-oxopentanoate + L-glutamate
- AspB, Alanine aminotransferase (COG0436; EC 2.6.1.2): AMYT_RS00525 (WP_114840626.1, 402 aa), AMYT_RS08950 (WP_114842207.1, 389 aa), AMYT_RS12280 (WP_114842814.1, 376 aa)
  L-alanine + 2-oxoglutarate = pyruvate + L-glutamate
Not found in this genome: TyrB (COG1448)
